Organism: Filobasidium floriforme. Proteins placed by automatic annotation (unreviewed entries).

Member: 2-methoxy-6-polyprenyl-1,4-benzoquinol methylase (EC 2.1.1.201). Genes: COQ5 (FFLO_06881, A0A8K0NQ23)
  a 2-methoxy-6-(all-trans-polyprenyl)benzene-1,4-diol + S-adenosyl-L-methionine = a 5-methoxy-2-methyl-3-(all-trans-polyprenyl)benzene-1,4-diol + S-adenosyl-L-homocysteine + H(+) [RHEA:28286]
Member: 3-demethylubiquinol 3-O-methyltransferase (EC 2.1.1.64); polyprenyldihydroxybenzoate methyltransferase (EC 2.1.1.114). Genes: COQ3 (FFLO_04251, A0A8K0JLA4)
  a 3-demethylubiquinol + S-adenosyl-L-methionine = a ubiquinol + S-adenosyl-L-homocysteine + H(+) [RHEA:44380]
  a 3-demethylubiquinone + S-adenosyl-L-methionine = a ubiquinone + S-adenosyl-L-homocysteine [RHEA:81215]
  a 3,4-dihydroxy-5-(all-trans-polyprenyl)benzoate + S-adenosyl-L-methionine = a 4-hydroxy-3-methoxy-5-(all-trans-polyprenyl)benzoate + S-adenosyl-L-homocysteine + H(+) [RHEA:44452]
Member: 4-hydroxybenzoate polyprenyltransferase (EC 2.5.1.39). Genes: FFLO_00894 (A0A8K0JQS3)
  an all-trans-polyprenyl diphosphate + 4-hydroxybenzoate = a 4-hydroxy-3-(all-trans-polyprenyl)benzoate + diphosphate [RHEA:44504]
Member: 3-demethoxyubiquinol 3-hydroxylase (EC 1.14.99.60). Genes: COQ7 (FFLO_00626, A0A8K0JW03)
  a 5-methoxy-2-methyl-3-(all-trans-polyprenyl)benzene-1,4-diol + AH2 + O2 = a 3-demethylubiquinol + A + H2O [RHEA:50908]
Member: 4-hydroxy-3-methoxy-5-polyprenylbenzoate decarboxylase (EC 4.1.1.130). Genes: COQ4 (FFLO_00193, A0A8K0NVX4)
  a 4-hydroxy-3-methoxy-5-(all-trans-polyprenyl)benzoate + H(+) = a 2-methoxy-6-(all-trans-polyprenyl)phenol + CO2 [RHEA:81179]
Member: 4-hydroxy-3-polyprenylbenzoate 5-hydroxylase (EC 1.14.15.45); 2-methoxy-6-polyprenylphenol 4-hydroxylase (EC 1.14.15.46). Genes: COQ6 (FFLO_04001, A0A8K0NPP2)
  a 4-hydroxy-3-(all-trans-polyprenyl)benzoate + 2 reduced [2Fe-2S]-[ferredoxin] + O2 + 2 H(+) = a 3,4-dihydroxy-5-(all-trans-polyprenyl)benzoate + 2 oxidized [2Fe-2S]-[ferredoxin] + H2O [RHEA:81195]
  a 2-methoxy-6-(all-trans-polyprenyl)phenol + 2 reduced [2Fe-2S]-[ferredoxin] + O2 + 2 H(+) = a 2-methoxy-6-(all-trans-polyprenyl)benzene-1,4-diol + 2 oxidized [2Fe-2S]-[ferredoxin] + H2O [RHEA:81183]

Pathway: ubiquinone biosynthesis (cofactor biosynthesis) in Filobasidium floriforme.
